Organism: Novipirellula herctigrandis. Proteins placed by automatic annotation (unreviewed entries).

Member: UDP-N-acetylmuramate dehydrogenase (EC 1.3.1.98). Genes: murB (CA13_49820, A0A5C5Z8T0)
  UDP-N-acetyl-alpha-D-muramate + NADP(+) = UDP-N-acetyl-3-O-(1-carboxyvinyl)-alpha-D-glucosamine + NADPH + H(+) [RHEA:12248]
Other members. Genes: CA13_06490 (A0A5C5YWV4)

Pathway: peptidoglycan biosynthesis (cell wall biogenesis) in Novipirellula herctigrandis.
